Organism: Digitaria exilis
Source: MapMan bin assignment (PLAZA 5.0)

Genes assigned to this bin (3):
- Dexi5B01G0027190
- Dexi5A01G0026970
- Dexi5B01G0026030

MapMan bin: Protein biosynthesis > organelle machinery > plastidial ribosome > large ribosomal subunit proteome > component psRPL13
Identifier: 17.7.2.1.11
Parent bin: Protein biosynthesis > organelle machinery > plastidial ribosome > large ribosomal subunit proteome
